A KEGG organism pathway
Organism: Psychroserpens sp. NJDZ02 (Prokaryotes > Bacteria > Bacteroidota > Psychroserpens)
Genes are placed on KEGG's reference pathway by orthology. The organism may not use every step.

Reactions
* Trinitrotoluene => 4-Hydroxylamino-2,6-dinitrotoluene. Trinitrotoluene + 2 NADPH + 2 H+ <=> 4-Hydroxylamino-2,6-dinitrotoluene + 2 NADP+ + H2O (R08014, EC 1.-.-.-). Catalysed by nitroreductase / dihydropteridine reductase: E9099_16335, nfsB (E9099_16380); N-ethylmaleimide reductase: E9099_16235.
* Trinitrotoluene => 4-Hydroxylamino-2,6-dinitrotoluene. Trinitrotoluene + 2 NADH + 2 H+ <=> 4-Hydroxylamino-2,6-dinitrotoluene + 2 NAD+ + H2O (R08017, EC 1.-.-.-). Catalysed by nitroreductase / dihydropteridine reductase: E9099_16335, nfsB; N-ethylmaleimide reductase: E9099_16235.
* Trinitrotoluene => 2-Hydroxylamino-4,6-dinitrotoluene. Trinitrotoluene + 2 NADH + 2 H+ <=> 2-Hydroxylamino-4,6-dinitrotoluene + 2 NAD+ + H2O (R08042, EC 1.-.-.-). Catalysed by nitroreductase / dihydropteridine reductase: E9099_16335, nfsB; N-ethylmaleimide reductase: E9099_16235.

Name of this pathway: Nitrotoluene degradation - Psychroserpens sp. NJDZ02
KEGG pathway psyn00633
Class: Metabolism > Xenobiotics biodegradation and metabolism
